A KEGG organism pathway
Organism: Microbacterium jiangjiandongii (Prokaryotes > Bacteria > Actinomycetota > Microbacterium)
The steps and any description are KEGG's general ones. This genome's genes are matched to them by orthology.
Only part of this genome's gene assignments is listed here.

Reactions
* dTDP-glucose => dTDP-4-oxo-6-deoxy-D-glucose. dTDP-glucose <=> dTDP-4-oxo-6-deoxy-D-glucose + H2O (R06513, EC 4.2.1.46). Catalysed by dTDP-glucose 4,6-dehydratase: rfbB (QNO14_03240).

Name of this pathway: Acarbose and validamycin biosynthesis - Microbacterium jiangjiandongii
KEGG pathway mji00525
Class: Metabolism > Biosynthesis of other secondary metabolites
